7-cyano-7-deazaguanine biosynthesis in Aliidiomarina shirensis

Class: Purine metabolism. Proteins placed by automatic annotation (unreviewed entries).

Member: 6-carboxytetrahydropterin synthase (EC 4.1.2.50). Genes: CWE13_01330 (A0A432WX27)
  7,8-dihydroneopterin 3'-triphosphate + H2O = 6-carboxy-5,6,7,8-tetrahydropterin + triphosphate + acetaldehyde + 2 H(+) [RHEA:27966]
Member: 7-carboxy-7-deazaguanine synthase (EC 4.3.99.3). Genes: queE (CWE13_03330, A0A432WY15)
  6-carboxy-5,6,7,8-tetrahydropterin + H(+) = 7-carboxy-7-carbaguanine + NH4(+) [RHEA:27974]
Member: 7-cyano-7-deazaguanine synthase (EC 6.3.4.20). Genes: queC (CWE13_03335, A0A432WY85)
  7-carboxy-7-carbaguanine + NH4(+) + 2 ATP = 7-cyano-7-carbaguanine + 2 AMP + 2 diphosphate + 2 H(+) [RHEA:27982]
